One subsystem of AGORA2 Alistipes onderdonkii ERR2230093, a genome-scale metabolic model of Alistipes onderdonkii ERR2230093, version 2.01: 12 reactions and 11 genes.

- N6-(1,2-Dicarboxyethyl)-AMP <-> AMP + Fumarate in the cytosol. adenylsuccinate lyase (EC 4.3.2.2), encoded by ERR2230093.contigs.RAST.CDS.2549.
- (S)-2-[5-Amino-1-(5-phospho-D-ribosyl)imidazole-4-carboxamido]succinate <-> 5-Amino-1-(5-Phospho-D-ribosyl)imidazole-4-carboxamide + Fumarate in the cytosol. adenylosuccinate lyase (EC 4.3.2.2), encoded by ERR2230093.contigs.RAST.CDS.2549.
- 10-Formyltetrahydrofolate + 5-Amino-1-(5-Phospho-D-ribosyl)imidazole-4-carboxamide <-> 5-Formamido-1-(5-phospho-D-ribosyl)imidazole-4-carboxamide + 5,6,7,8-Tetrahydrofolate in the cytosol. Phosphoribosylaminoimidazolecarboxamide Formyltransferase (EC 2.1.2.3), encoded by ERR2230093.contigs.RAST.CDS.2868 and ERR2230093.contigs.RAST.CDS.2868.
- H2O + IMP <-> 5-Formamido-1-(5-phospho-D-ribosyl)imidazole-4-carboxamide in the cytosol. IMP Cyclohydrolase (EC 2.1.2.3, 3.5.4.10), encoded by ERR2230093.contigs.RAST.CDS.2868 and ERR2230093.contigs.RAST.CDS.2868.
- L-glutamine + H2O + 5-Phospho-alpha-D-ribose 1-diphosphate -> L-glutamate + Diphosphate + 5-Phospho-beta-D-ribosylamine in the cytosol. Glutamine Phosphoribosyldiphosphate Amidotransferase (EC 2.4.2.14), encoded by ERR2230093.contigs.RAST.CDS.2865.
- ATP + Glycine + 5-Phospho-beta-D-ribosylamine -> ADP + N1-(5-Phospho-D-ribosyl)glycinamide + H+ + phosphate in the cytosol. phosphoribosylglycinamide synthetase (EC 6.3.4.13), encoded by ERR2230093.contigs.RAST.CDS.2869.
- 10-Formyltetrahydrofolate + N1-(5-Phospho-D-ribosyl)glycinamide -> N2-Formyl-N1-(5-phospho-D-ribosyl)glycinamide + H+ + 5,6,7,8-Tetrahydrofolate in the cytosol. phosphoribosylglycinamide formyltransferase, irreversible (EC 2.1.2.2), encoded by ERR2230093.contigs.RAST.CDS.2867.
- ATP + N2-Formyl-N1-(5-phospho-D-ribosyl)glycinamide + L-glutamine + H2O -> ADP + 2-(Formamido)-N1-(5-phospho-D-ribosyl)acetamidine + L-glutamate + H+ + phosphate in the cytosol. Phosphoribosylformylglycinamidine Synthase (EC 6.3.5.3), encoded by ERR2230093.contigs.RAST.CDS.2863 and unknown gene and ERR2230093.contigs.RAST.CDS.2863.
- ATP + 2-(Formamido)-N1-(5-phospho-D-ribosyl)acetamidine -> ADP + 5-amino-1-(5-phospho-D-ribosyl)imidazole + 2 H+ + phosphate in the cytosol. phosphoribosylaminoimidazole synthase (EC 6.3.3.1), encoded by ERR2230093.contigs.RAST.CDS.2866.
- 5-amino-1-(5-phospho-D-ribosyl)imidazole + ATP + Bicarbonate -> 5-amino-1-(5-phospho-D-ribosyl)imidazole-4-carboxylate + ADP + H+ + phosphate in the cytosol. Phosphoribosylaminoimidazole carboxylase (EC 4.1.1.21), encoded by ERR2230093.contigs.RAST.CDS.2861 and ERR2230093.contigs.RAST.CDS.2862.
- 5-amino-1-(5-phospho-D-ribosyl)imidazole-4-carboxylate + L-aspartate + ATP -> (S)-2-[5-Amino-1-(5-phospho-D-ribosyl)imidazole-4-carboxamido]succinate + ADP + H+ + phosphate in the cytosol. phosphoribosylaminoimidazolesuccinocarboxamide synthase (EC 6.3.2.6), encoded by ERR2230093.contigs.RAST.CDS.2864.
- ATP + Formate + N1-(5-Phospho-D-ribosyl)glycinamide -> ADP + N2-Formyl-N1-(5-phospho-D-ribosyl)glycinamide + H+ + phosphate in the cytosol. GAR transformylase-T (EC 2.1.2.-), encoded by ERR2230093.contigs.RAST.CDS.1209.

Subsystem: Purine synthesis